Organism: Micromonospora olivasterospora. Proteins placed by automatic annotation (unreviewed entries).

Other members. Genes: lspA (JD77_00591, A0A562I4T5)

Pathway: lipoprotein biosynthesis (signal peptide cleavage) (protein modification) in Micromonospora olivasterospora.
